Pathway: Inflammatory mediator regulation of TRP channels - Camelus bactrianus (Bactrian camel)
KEGG pathway cbai04750
Organism: Camelus bactrianus (Bactrian camel) (Eukaryotes > Animals > Mammals > Artiodactyla)
Genes are placed on KEGG's reference pathway by orthology. The organism may not use every step.
Class: Organismal Systems > Sensory system

Interactions and regulation (reference wiring, genes placed by orthology)
* Key: -> activation, -| inhibition, => induced expression, =| repressed expression, --- binding, -+- dissociation, ..> indirect effect, -/- lost interaction, ... state change.
* Prostaglandin E2 -> PTGER2/PTGER4
* PTGER2/PTGER4 -> GNAS/105071802 [GNAS]
* GNAS/105071802 [GNAS] -> ADCY1 group (ADCY1, ADCY2, ADCY3, ADCY4, ADCY5, ADCY6, ADCY7, ADCY8, ADCY9)
* ADCY1 group -> 3',5'-Cyclic AMP
* 3',5'-Cyclic AMP -> PRKACA/PRKACB
* PRKACA/PRKACB -> TRPV1 (phosphorylation)
* PRKACA/PRKACB -> TRPV4 (indirect effect)
* PRKACA/PRKACB -| TRPM8 (indirect effect)
* Serotonin -> HTR2A/HTR2B/HTR2C
* HTR2A/HTR2B/HTR2C -> GNAQ
* GNAQ -> PLA2G4A group (PLA2G4A, PLA2G4B, PLA2G4E, PLA2G4D, PLA2G4F, PLA2G6); PLCB3 group (PLCB3, PLCB2, PLCB4, PLCB1)
* PLA2G4A group -> Arachidonate
* PLCB3 group -> D-myo-Inositol 1,4,5-trisphosphate; Diacylglycerol
* D-myo-Inositol 1,4,5-trisphosphate -> ITPR1/ITPR2/ITPR3
* Diacylglycerol -> PRKCE
* PRKCE -> PPP1CB/PPP1CA/PPP1CC; TRPV1
* PRKCE -> TRPA1 (phosphorylation)
* PPP1CB/PPP1CA/PPP1CC -| TRPM8 (dephosphorylation)
* KNG1 -> BDKRB1/BDKRB2
* BDKRB1/BDKRB2 -> GNAQ
* PLA2G4A group -> Arachidonate/(5Z,7E,9E,14Z,17Z)-Icosapentaenoate; Lysophospholipid
* Arachidonate/(5Z,7E,9E,14Z,17Z)-Icosapentaenoate -| TRPM8
* Lysophospholipid -> TRPM8
* 5,6-EET/8,9-EET -> TRPV4
* F2RL1 -> GNAQ
* Diacylglycerol -> PRKCA group (PRKCA, PRKCB, PRKCG, PRKCD, PRKCE, PRKCH, PRKCQ)
* PRKCA group -> TRPV4 (phosphorylation)
* Histamine -> HRH1
* HRH1 -> GNAQ
* ATP -> P2RY2
* P2RY2 -> GNAQ
* Calcium cation -> PRKCE; TRPA1
* 12(S)-HPETE -> TRPV1
* H+ -> TRPV1; ASIC1 group (ASIC1, ASIC2, ASIC3, ASIC4, ASIC5)
* Calcium cation -> TRPV1; CALM3 group (CALM3, CALML4, CALML6, CALM2, CALM1, 105074723 [CALM])
* CALM3 group -> CAMK2D group (CAMK2D, CAMK2A, CAMK2G, CAMK2B)
* CAMK2D group -> TRPV1 (phosphorylation)
* Capsaicin -> TRPV1
* 12(S)-HPETE/15(S)-HPETE/5(S)-HETE -> TRPV1
* Phorbol -> TRPV4
* IL1B -> IL1R1/IL1RAP
* IL1R1/IL1RAP -> MAP2K3/MAP2K6 (indirect effect)
* MAP2K3/MAP2K6 -> MAPK13 group (MAPK13, MAPK14, MAPK12, MAPK11, MAPK9, MAPK8, MAPK10)
* MAPK13 group -> TRPV1 (indirect effect)
* Resiniferatoxin -> TRPV1
* N-Arachidonyldopamine -> TRPV1
* Anandamide -> TRPV1
* Ethanol -> TRPV1
* IGF1 -> TRPV2
* (-)-Menthol -> TRPM8
* Icilin -> TRPM8
* 1,8-Cineole -> TRPM8
* Cinnamaldehyde -> TRPA1
* Allyl isothiocyanate -> TRPA1
* Allicin -> TRPA1
* NGF -> NTRK1
* NTRK1 -> PLCG1/PLCG2; PIK3CA group (PIK3CA, PIK3CB, PIK3CD, PIK3R1, PIK3R3, PIK3R2)
* PIK3CA group -> PRKCD
* PRKCD -> SRC
* SRC -> TRPV1 (phosphorylation)
* TRPV1 -> TRPV1 (indirect effect)
* PLCG1/PLCG2 -> Diacylglycerol; D-myo-Inositol 1,4,5-trisphosphate
* PRKCE -> TRPV1 (phosphorylation)
* (+)-Camphor/(-)-Camphor -> TRPV3
* 2-Aminoethyl diphenylborinate -> TRPV3
* Icilin -> TRPA1

Genes
* ALOX12 (105077467): arachidonate 12-lipoxygenase, 12S-type [K00458; EC 1.13.11.31]
* PIK3CA (105063312): LOW QUALITY PROTEIN: phosphatidylinositol 4,5-bisphosphate 3-kinase catalytic subunit alpha isoform [K00922; EC 2.7.1.153]
* PIK3CB (105066839): LOW QUALITY PROTEIN: phosphatidylinositol 4,5-bisphosphate 3-kinase catalytic subunit beta isoform [K00922; EC 2.7.1.153]
* PIK3CD (105071167): LOW QUALITY PROTEIN: phosphatidylinositol 4,5-bisphosphate 3-kinase catalytic subunit delta isoform [K00922; EC 2.7.1.153]
* PLCG1 (105071939): 1-phosphatidylinositol 4,5-bisphosphate phosphodiesterase gamma-1 [K01116; EC 3.1.4.11]
* CALM3 (105062547): calmodulin [K02183]
* CALML4 (105069522): calmodulin-like protein 4 [K02183]
* CALML6 (105071194): LOW QUALITY PROTEIN: calmodulin-like protein 6 [K02183]
* 105074723: calmodulin-like [K02183]
* CALM2 (105079032): calmodulin [K02183]
* CALM1 (105079857): calmodulin [K02183]
* NGF (105079965): beta-nerve growth factor [K02582]
* PIK3R1 (105064416): phosphatidylinositol 3-kinase regulatory subunit alpha [K02649]
* PIK3R3 (105065663): phosphatidylinositol 3-kinase regulatory subunit gamma [K02649]
* PIK3R2 (105082679): phosphatidylinositol 3-kinase regulatory subunit beta [K02649]
* PRKCA (105063941): protein kinase C alpha type [K02677; EC 2.7.11.13]
* NTRK1 (105068230): high affinity nerve growth factor receptor [K03176; EC 2.7.10.1]
* KNG1 (105072331): kininogen-1 [K03898]
* BDKRB1 (105079910): LOW QUALITY PROTEIN: B1 bradykinin receptor [K03915]
* BDKRB2 (105079911): B2 bradykinin receptor [K03916]
* HRH1 (105067463): histamine receptor H1 [K04149]
* HTR2A (105066136): 5-hydroxytryptamine receptor 2A [K04157]
* HTR2B (105069822): 5-hydroxytryptamine receptor 2B [K04157]
* HTR2C (105070455): LOW QUALITY PROTEIN: 5-hydroxytryptamine receptor 2C [K04157]
* F2RL1 (105064363): coagulation factor II (thrombin) receptor-like 1 [K04234]
* PTGER2 (105074575): prostaglandin E2 receptor EP2 subtype [K04259]
* PTGER4 (105070771): LOW QUALITY PROTEIN: prostaglandin E2 receptor EP4 subtype [K04261]
* P2RY2 (105083297): P2Y purinoceptor 2 [K04269]
* PRKACA (105068302): cAMP-dependent protein kinase catalytic subunit alpha isoform X1 [K04345; EC 2.7.11.11]
* PRKACB (105075498): cAMP-dependent protein kinase catalytic subunit beta isoform X1 [K04345; EC 2.7.11.11]
* IL1R1 (105072217): interleukin-1 receptor type 1 [K04386]
* MAP2K3 (105084150): dual specificity mitogen-activated protein kinase kinase 3 [K04432; EC 2.7.12.2]
* MAP2K6 (105063918): dual specificity mitogen-activated protein kinase kinase 6 isoform X1 [K04433; EC 2.7.12.2]
* MAPK9 (105062001): mitogen-activated protein kinase 9 isoform X1 [K04440; EC 2.7.11.24]
* MAPK8 (105075609): mitogen-activated protein kinase 8 isoform X1 [K04440; EC 2.7.11.24]
* MAPK10 (105077723): mitogen-activated protein kinase 10 isoform X1 [K04440; EC 2.7.11.24]
* MAPK13 (105064175): mitogen-activated protein kinase 13 [K04441; EC 2.7.11.24]
* MAPK14 (105064176): mitogen-activated protein kinase 14 isoform X1 [K04441; EC 2.7.11.24]
* MAPK12 (105070806): mitogen-activated protein kinase 12 isoform X1 [K04441; EC 2.7.11.24]
* MAPK11 (105070807): mitogen-activated protein kinase 11 [K04441; EC 2.7.11.24]
* CAMK2D (105067142): calcium/calmodulin-dependent protein kinase type II subunit delta [K04515; EC 2.7.11.17]
* CAMK2A (105074295): calcium/calmodulin-dependent protein kinase type II subunit alpha isoform X1 [K04515; EC 2.7.11.17]
* CAMK2G (105075360): calcium/calmodulin-dependent protein kinase type II subunit gamma [K04515; EC 2.7.11.17]
* CAMK2B (105080692): calcium/calmodulin-dependent protein kinase type II subunit beta [K04515; EC 2.7.11.17]
* IL1B (105072137): interleukin-1 beta [K04519]
* 105071802: guanine nucleotide-binding protein G(s) subunit alpha [K04632]
* GNAS (105071803): neuroendocrine secretory protein 55 [K04632]
* GNAQ (105067298): guanine nucleotide-binding protein G(q) subunit alpha [K04634]
* IL1RAP (105072355): interleukin-1 receptor accessory protein isoform X1 [K04723]
* ASIC2 (105081291): acid-sensing ion channel 2 [K04828]
* ASIC1 (105076221): acid-sensing ion channel 1 [K04829]
* ASIC3 (105067012): acid-sensing ion channel 3 [K04830]
* ASIC4 (105064050): acid-sensing ion channel 4 [K04831]
* ASIC5 (105069371): acid-sensing ion channel 5 [K04832]
* ITPR1 (105074761): LOW QUALITY PROTEIN: inositol 1,4,5-trisphosphate receptor type 1 [K04958]
* ITPR2 (105062304): inositol 1,4,5-trisphosphate receptor type 2 isoform X1 [K04959]
* ITPR3 (105064212): inositol 1,4,5-trisphosphate receptor type 3 [K04960]
* TRPV2 (105084073): transient receptor potential cation channel subfamily V member 2 [K04971]
* TRPV3 (105065175): transient receptor potential cation channel subfamily V member 3 [K04972]
* TRPV4 (105075680): transient receptor potential cation channel subfamily V member 4 [K04973]
* TRPM8 (105063570): transient receptor potential cation channel subfamily M member 8 [K04983]
* TRPA1 (105078569): transient receptor potential cation channel subfamily A member 1 [K04984]
* TRPV1 (105065178): transient receptor potential cation channel subfamily V member 1 [K05222]
* IGF1 (105075052): insulin-like growth factor I isoform X1 [K05459]
* SRC (105073493): proto-oncogene tyrosine-protein kinase Src [K05704; EC 2.7.10.2]
* PLCB3 (105070632): 1-phosphatidylinositol 4,5-bisphosphate phosphodiesterase beta-3 [K05858; EC 3.1.4.11]
* PLCB2 (105077045): 1-phosphatidylinositol 4,5-bisphosphate phosphodiesterase beta-2 [K05858; EC 3.1.4.11]
* PLCB4 (105082996): 1-phosphatidylinositol 4,5-bisphosphate phosphodiesterase beta-4 [K05858; EC 3.1.4.11]
* PLCB1 (105082997): 1-phosphatidylinositol 4,5-bisphosphate phosphodiesterase beta-1 isoform X1 [K05858; EC 3.1.4.11]
* PLCG2 (105078942): 1-phosphatidylinositol 4,5-bisphosphate phosphodiesterase gamma-2 isoform X1 [K05859; EC 3.1.4.11]
* PRKCD (105080156): protein kinase C delta type [K06068; EC 2.7.11.13]
* PPP1CB (105063807): serine/threonine-protein phosphatase PP1-beta catalytic subunit [K06269; EC 3.1.3.16]
* PPP1CA (105070330): LOW QUALITY PROTEIN: serine/threonine-protein phosphatase PP1-alpha catalytic subunit [K06269; EC 3.1.3.16]
* PPP1CC (105080605): serine/threonine-protein phosphatase PP1-gamma catalytic subunit [K06269; EC 3.1.3.16]
* 105081748: cytochrome P450 2C23-like [K07413; EC 1.14.14.1]
* 105081809: LOW QUALITY PROTEIN: cytochrome P450 2C21-like [K07413; EC 1.14.14.1]
* 105081810: cytochrome P450 2C19-like [K07413; EC 1.14.14.1]
* 105081811: cytochrome P450 2C19-like [K07413; EC 1.14.14.1]
* 105081813: cytochrome P450 2C18 isoform X1 [K07413; EC 1.14.14.1]
* 105064824: cytochrome P450 2J2-like [K07418; EC 1.14.14.1, 1.14.14.73, 1.14.14.74, 1.14.14.75]
* 105064834: cytochrome P450 2J2-like [K07418; EC 1.14.14.1, 1.14.14.73, 1.14.14.74, 1.14.14.75]
* 105064844: cytochrome P450 2J2 [K07418; EC 1.14.14.1, 1.14.14.73, 1.14.14.74, 1.14.14.75]
* 105064851: cytochrome P450 2J2-like isoform X1 [K07418; EC 1.14.14.1, 1.14.14.73, 1.14.14.74, 1.14.14.75]
* 105065015: cytochrome P450 2J2-like [K07418; EC 1.14.14.1, 1.14.14.73, 1.14.14.74, 1.14.14.75]
* CYP4A11 (105065866): cytochrome P450 4A6-like [K07425; EC 1.14.14.80]
* ADCY1 (105080525): adenylate cyclase type 1 [K08041; EC 4.6.1.1]
* ADCY2 (105081234): adenylate cyclase type 2 [K08042; EC 4.6.1.1]
* ADCY3 (105063873): adenylate cyclase type 3 isoform X1 [K08043; EC 4.6.1.1]
* ADCY4 (105068818): adenylate cyclase type 4 [K08044; EC 4.6.1.1]
* ADCY5 (105081635): adenylate cyclase type 5 [K08045; EC 4.6.1.1]
* ADCY6 (105076187): adenylate cyclase type 6 [K08046; EC 4.6.1.1]
* ADCY7 (105074271): adenylate cyclase type 7 isoform X1 [K08047; EC 4.6.1.1]
* ADCY8 (105082946): adenylate cyclase type 8 [K08048; EC 4.6.1.1]
* ADCY9 (105064797): adenylate cyclase type 9 [K08049; EC 4.6.1.1]
* PLA2G4A (105064543): cytosolic phospholipase A2 [K16342; EC 3.1.1.4]
* PLA2G4B (105076930): cytosolic phospholipase A2 beta isoform X1 [K16342; EC 3.1.1.4]
* PLA2G4E (105076933): cytosolic phospholipase A2 epsilon [K16342; EC 3.1.1.4]
* PLA2G4D (105077055): cytosolic phospholipase A2 delta [K16342; EC 3.1.1.4]
* PLA2G4F (105077056): cytosolic phospholipase A2 zeta [K16342; EC 3.1.1.4]
* PLA2G6 (105073128): 85/88 kDa calcium-independent phospholipase A2 isoform X1 [K16343; EC 3.1.1.4]
* PRKCE (105079021): protein kinase C epsilon type [K18050; EC 2.7.11.13]
* PRKCH (105074645): protein kinase C eta type isoform X1 [K18051; EC 2.7.11.13]
* PRKCQ (105074303): protein kinase C theta type [K18052; EC 2.7.11.13]
* PRKCB (105073669): LOW QUALITY PROTEIN: protein kinase C beta type [K19662; EC 2.7.11.13]
* PRKCG (105074322): protein kinase C gamma type [K19663; EC 2.7.11.13]
